Phosphonate and phosphinate metabolism - Sander vitreus (walleye)
KEGG pathway svit00440
Organism: Sander vitreus (walleye) (Eukaryotes > Animals > Fishes > other Teleostei)
Projected from a reference pathway through KEGG orthologs, so not all of it need apply to this organism.
Only part of this genome's gene assignments is listed here.
Class: Metabolism > Metabolism of other amino acids

## Reactions
- 2-Aminoethylphosphonate => CMP-2-aminoethylphosphonate. CTP + 2-Aminoethylphosphonate <=> Diphosphate + CMP-2-aminoethylphosphonate (R04247, EC 2.7.7.14). Catalysed by ethanolamine-phosphate cytidylyltransferase: 144529889, pcyt2 (144535087).
- CMP-2-aminoethylphosphonate => Diacylglyceryl-2-aminoethylphosphonate. CMP-2-aminoethylphosphonate + 1,2-Diacyl-sn-glycerol <=> CMP + Diacylglyceryl-2-aminoethylphosphonate (R04920, EC 2.7.8.1). Catalysed by choline/ethanolamine phosphotransferase: cept1b (144517219).
- N-Trimethyl-2-aminoethylphosphonate => CMP-N-trimethyl-2-aminoethylphosphonate. CTP + N-Trimethyl-2-aminoethylphosphonate <=> Diphosphate + CMP-N-trimethyl-2-aminoethylphosphonate (R02590, EC 2.7.7.15). Catalysed by choline-phosphate cytidylyltransferase: pcyt1aa (144526576), 144527648, pcyt1ba (144537359).
- CMP-N-trimethyl-2-aminoethylphosphonate => Diacylglyceryl-N-trimethyl-2-aminoethylphosphonate. CMP-N-trimethyl-2-aminoethylphosphonate + 1,2-Diacyl-sn-glycerol <=> CMP + Diacylglyceryl-N-trimethyl-2-aminoethylphosphonate (R04922, EC 2.7.8.2). Catalysed by choline/ethanolamine phosphotransferase: cept1b.
